# A0A8I6GI01
Organism: Rattus norvegicus (translated from human by orthology)
Modification: phosphorylation
Evidence: text mining, prediction, high-throughput screens or automatic expansion of pathway diagrams; not curated as such by hand; the effect may be indirect

Proteins and sites reported downstream:
Gsk3b: Tyr216 [REACH, Sparser; PMID 34265416]
Hipk3: Tyr359 [REACH; PMID 30355677]
Jak2: Tyr570 [REACH; PMID 30108215]; Tyr1008 [NCI-PID, REACH; PMID 10022928, 12438563, 30108215, 7514165, 7777519, 8156998, 8232552]
Ptk2: Tyr397 [REACH, Sparser; PMID 18757826, 23335101]
Src: Ser6 [REACH; PMID 18757826]
Tert: Tyr707 [REACH; PMID 21799948]
Tsc2: Thr1423 [REACH; PMID 18757826]; Thr1466 [REACH; PMID 18757826]